AGORA2 Enterococcus sp 7L76: CoA synthesis
Organism: Enterococcus sp 7L76
9 reactions and 9 genes.

1. acyl-carrier protein synthase, EC 2.7.8.7
   apoprotein + Coenzyme A -> acyl carrier protein + proton + adenosine 3,5-bismonophosphate(4-)  (cytosol)
   Genes: 657310.3.peg.1462
   MetaNetX MNXR81542

2. 2-dehydropantoate 2-reductase, EC 1.1.1.169
   2-Dehydropantoate + proton + Nicotinamide adenine dinucleotide phosphate - reduced -> Nicotinamide adenine dinucleotide phosphate + (R)-Pantoate  (cytosol)
   Genes: 657310.3.700.peg or 657310.3.76.peg

3. Pantothenate Kinase, EC 2.7.1.33
   ATP + (R)-Pantothenate -> D-4-Phosphopantothenate + ADP + proton  (cytosol)
   Genes: 657310.3.627_7.peg
   Rhea 16376; KEGG R03018; MetaNetX MNXR103050

4. Phosphopantothenate-Cysteine Ligase, EC 6.3.2.-, 6.3.2.5
   D-4-Phosphopantothenate + ATP + L-cysteine -> N-((R)-4-Phosphopantothenoyl)-L-cysteine + AMP + proton + Diphosphate  (cytosol)
   Genes: 657310.3.peg.968
   Rhea 25159; KEGG R04230; MetaNetX MNXR103120

5. Phosphopantothenoylcysteine Decarboxylase, EC 4.1.1.36
   N-((R)-4-Phosphopantothenoyl)-L-cysteine + proton -> Carbon dioxide + Pantetheine 4-phosphate  (cytosol)
   Genes: 657310.3.969.peg
   Rhea 16796; KEGG R03269; MetaNetX MNXR103098

6. Phosphopantetheine Adenylyltransferase (Ec 2.7.7.3)
   ATP + proton + Pantetheine 4-phosphate -> Dephospho-CoA + Diphosphate  (cytosol)
   Genes: 657310.3.707_15.peg
   MetaNetX MNXR4514

7. Dephospho Coenzyme A Kinase, EC 2.7.1.24
   ATP + Dephospho-CoA -> ADP + Coenzyme A + proton  (cytosol)
   Genes: 657310.3.1429_12.peg
   Rhea 18248; KEGG R00130; MetaNetX MNXR97762

8. ATP:Pantothenate 4-Phosphotransferase, EC 2.7.1.33
   ATP + pantetheine <-> ADP + proton + Pantetheine 4-phosphate  (cytosol)
   Genes: 657310.3.627_7.peg
   MetaNetX MNXR5843

9. (R)-4-Phosphopantothenate:L-Cysteine Ligase Ec:6.3.2.5
   D-4-Phosphopantothenate + CTP + L-cysteine -> N-((R)-4-Phosphopantothenoyl)-L-cysteine + CMP + proton + Diphosphate  (cytosol)
   Genes: 657310.3.968.peg
   MetaNetX MNXR4400

Genes: 657310.3.peg.1462, 657310.3.1429_12.peg, 657310.3.700.peg, 657310.3.76.peg, 657310.3.627_7.peg, 657310.3.969.peg, 657310.3.peg.968, 657310.3.707_15.peg, 657310.3.968.peg